AGORA2 Lactococcus lactis subsp cremoris NZ9000, a genome-scale metabolic model of Lactococcus lactis subsp cremoris NZ9000: subsystems with one or two reactions
Reactions are grouped by the subsystem they have in other AGORA2 strains.

Benzoate degradation
1. 4-oxalocrotonate tautomerase, EC 5.3.2.6
   2-Hydroxymuconate <-> 4-Oxalocrotonate  (cytoplasm)
   Genes: LLNZ_RS02860
2. 4-carboxymuconolactone decarboxylase, EC 4.1.1.44
   2-Carboxy-2,5-dihydro-5-oxofuran-2-acetate + H+ -> 5-Oxo-4,5-dihydrofuran-2-acetate + CO2  (cytoplasm)
   Genes: LLNZ_RS04950 or LLNZ_RS11170

Aminobenzoate degradation
1. 4-Nitrophenyl phosphate phosphohydrolase, EC 3.1.3.1, 3.1.3.2, 3.1.3.41
   4-nitrophenyl phosphate(2-) + H2O -> H+ + phosphate + 4-Hydroxynitrobenzene, p-Nitrophenol  (cytoplasm)
   Genes: LLNZ_RS09270

Biotin metabolism
1. biotin-carboxyl-carrier-protein:carbon-dioxide ligase (ADP-forming)
   Holocarboxylase (biotin covalent bound to Lys residue of apoC) + ATP + Bicarbonate -> ADP + Carboxybiotin-carboxyl-carrier protein + H+ + phosphate  (cytoplasm)
   Genes: LLNZ_RS08910 and unknown gene and LLNZ_RS09800 and LLNZ_RS08920

Plant polysaccharide degradation
1. Chitin degradation, assumed extracellular
   Chitin + H2O -> N-acetyl-D-glucosamine  (extracellular)
2. Xylotetraose degradation
   4 H2O + Xylooligosaccharide, xylotetraose -> 4 aldehydo-D-xylose  (cytoplasm)

Nucleotide sugar metabolism
1. Glucose-1-Phosphate Thymidylyltransferase, EC 2.7.7.24
   dTTP + D-Glucose 1-phosphate + H+ -> dTDP-glucose(2-) + Diphosphate  (cytoplasm)
   Genes: LLNZ_RS01090
2. DTDPglucose 4, 6-Dehydratase, EC 4.2.1.46
   dTDP-glucose(2-) -> dTDP-4-dehydro-6-deoxy-alpha-D-glucose(2-) + H2O  (cytoplasm)
   Genes: LLNZ_RS01105

tRNA Charging
1. glutamyl-tRNA reductase, EC 1.2.1.70
   L-Glutamyl-tRNA(Glu) + H+ + NADPH -> L-Glutamate 1-semialdehyde + NADP+ + tRNA (Glu)  (cytoplasm)
2. Glutamyl-tRNA synthetase, EC 6.1.1.17
   ATP + L-glutamate + tRNA (Glu) -> AMP + L-Glutamyl-tRNA(Glu) + Diphosphate  (cytoplasm)
   Genes: LLNZ_RS11675

Lipopolysaccharide biosynthesis
1. D-glycero-D-manno-heptose 1,7-bisphosphate phosphatase, EC 3.1.3.82, 3.1.3.83
   D-Glycero-D-manno-heptose 1,7-bisphosphate + H2O -> D-Glycero-D-manno-heptose 1-phosphate + phosphate  (cytoplasm)
   Genes: LLNZ_RS11745
2. dTDP-4-dehydrorhamnose reductase, reversible, EC 1.1.1.133
   dTDP-4-dehydro-6-deoxy-L-mannose(2-) + H+ + NADPH <-> dTDP-L-rhamnose + NADP+  (cytoplasm)
   Genes: LLNZ_RS01110

Miscellaneous
1. Carboxylic Acid Dissociation, EC 4.2.1.1
   CO2 + H2O <-> H+ + Bicarbonate  (cytoplasm)

Selenoamino acid metabolism
1. Cystathionine Gamma-Lyase, EC 4.4.1.1
   H2O + selenomethionine <-> 2-Oxobutanoate + Methaneselenol + Ammonium  (cytoplasm)
   Genes: 746361.3.1844.peg

Biosynthesis of siderophore group nonribosomal peptides
1. isochorismatase, EC 3.3.2.1
   H2O + Isochorismate -> 2,3-Dihydro-2,3-dihydroxybenzoate + Pyruvate  (cytoplasm)
   Genes: LLNZ_RS11685

Oxidative phosphorylation
1. Inorganic Diphosphatase, EC 3.6.1.1
   H2O + Diphosphate -> H+ + 2 phosphate  (cytoplasm)
   Genes: LLNZ_RS09980 or LLNZ_RS02990

Lipoate metabolism
1. RE1944, EC 2.3.1.65
   ATP + Lipoate <-> lipoyl-AMP(1-) + Diphosphate  (cytoplasm)
   Genes: LLNZ_RS00410

ROS detoxification
1. Superoxide Dismutase, EC 1.15.1.1
   2 H+ + 2 superoxide -> Hydrogen peroxide + O2  (cytoplasm)
   Genes: LLNZ_RS02200
2. hydrogen peroxide reductase (thioredoxin), EC 1.11.1.7
   Hydrogen peroxide + Reduced thioredoxin -> 2 H2O + Oxidized thioredoxin  (cytoplasm)
   Genes: LLNZ_RS04035

Others
1. Peptide-methionine thioredoxin-disulfide S-oxidoreductase
   H2O + Peptide-L-methionine + Oxidized thioredoxin <-> Peptide-L-methionine (R)-S-oxide + Reduced thioredoxin  (cytoplasm)
   Genes: LLNZ_RS01065

Sulfur metabolism
1. Thioredoxin reductase (EC 1.8.1.9)
   H+ + NADPH + Oxidized thioredoxin <-> NADP+ + Reduced thioredoxin  (cytoplasm)
   Genes: LLNZ_RS04020 or LLNZ_RS08000

Glyoxylate and dicarboxylate metabolism
1. tartronate semialdehyde reductase irreversible
   2-Hydroxy-3-oxopropanoate + H+ + NADH -> D-glycerate + NAD+  (cytoplasm)
   Genes: LLNZ_RS12515
2. tartronate semialdehyde reductase, NADP, EC 1.1.1.60
   2-Hydroxy-3-oxopropanoate + H+ + NADPH <-> D-glycerate + NADP+  (cytoplasm)
   Genes: LLNZ_RS12515